# Glycerolipid metabolism - Lepeophtheirus salmonis (salmon louse)
KEGG pathway lsm00561
Organism: Lepeophtheirus salmonis (salmon louse) (Eukaryotes > Animals > other Arthropods > Crustaceans)
The steps and any description are KEGG's general ones. This genome's genes are matched to them by orthology.
Class: Metabolism > Lipid metabolism

Triacylglycerol biosynthesis (module M00089, complete in this genome):
(1) sn-Glycerol 3-phosphate => 1-Acyl-sn-glycerol 3-phosphate. sn-Glycerol 3-phosphate + Acyl-CoA <=> 1-Acyl-sn-glycerol 3-phosphate + CoA (R00851, EC 2.3.1.15). Catalysed by glycerol-3-phosphate O-acyltransferase 1/2: mino (121123322); glycerol-3-phosphate O-acyltransferase 3/4: Gpat4 (121121992).
(2) 1-Acyl-sn-glycerol 3-phosphate => Phosphatidate. Phosphatidate + CoA <=> 1-Acyl-sn-glycerol 3-phosphate + Acyl-CoA (R02241, EC 2.3.1.51). Catalysed by lysophosphatidate acyltransferase: 121129342; lysocardiolipin and lysophospholipid acyltransferase: 121125133; lysophosphatidic acid acyltransferase / lysophosphatidylinositol acyltransferase: 121129936.
(3) Phosphatidate => 1,2-Diacyl-sn-glycerol. Phosphatidate + H2O <=> 1,2-Diacyl-sn-glycerol + Orthophosphate (R02239, EC 3.1.3.4). Catalysed by phospholipid phosphatase: 121114066, 121118065, 121121161, 121125857; phosphatidate phosphatase LPIN: Lpin (121114837); diacylglycerol diphosphate phosphatase / phosphatidate phosphatase: 121114841.
(4) 1,2-Diacyl-sn-glycerol => Triacylglycerol. Triacylglycerol + CoA <=> 1,2-Diacyl-sn-glycerol + Acyl-CoA (R02251, EC 2.3.1.20). Catalysed by diacylglycerol O-acyltransferase 1: mdy (121115075).

Acylglycerol degradation (module M00098, complete in this genome):
(1) Triacylglycerol => 1,2-Diacyl-sn-glycerol. Triacylglycerol + H2O <=> 1,2-Diacyl-sn-glycerol + Fatty acid (R02250, EC 3.1.1.3). Catalysed by pancreatic triacylglycerol lipase: 121127745; pancreatic lipase-related protein 1: 121124609.
(2) 1,2-Diacyl-sn-glycerol => 1-Acylglycerol. 1,2-Diacyl-sn-glycerol + H2O <=> 1-Acylglycerol + Fatty acid (R02687, EC 3.1.1.3). Catalysed by pancreatic triacylglycerol lipase: 121127745; pancreatic lipase-related protein 1: 121124609.
(3) 1-Acylglycerol => Glycerol. 1-Acylglycerol + H2O <=> Glycerol + Fatty acid (R01351, EC 3.1.1.23). Catalysed by acylglycerol lipase: 121121613, 121121803, 121129383; abhydrolase domain-containing protein 16A: 121125834.

Further reactions:
* sn-Glycerol 3-phosphate => Glycerol. sn-Glycerol 3-phosphate + H2O <=> Glycerol + Orthophosphate (R00841, EC 3.1.3.21). Catalysed by (DL)-glycerol-3-phosphatase: 121121101.
* Glycerol => sn-Glycerol 3-phosphate. ATP + Glycerol <=> ADP + sn-Glycerol 3-phosphate (R00847, EC 2.7.1.30). Catalysed by glycerol kinase: mri (121114770), 121126122, Gk1 (121130037).
* 1-Acylglycerol => 1-Acyl-sn-glycerol 3-phosphate. ATP + 1-Acylglycerol <=> ADP + 1-Acyl-sn-glycerol 3-phosphate (R02757, EC 2.7.1.94). Catalysed by acylglycerol kinase: Mulk (121115265).
* 1-Acylglycerol => 1,2-Diacyl-sn-glycerol. Acyl-CoA + 1-Acylglycerol <=> CoA + 1,2-Diacyl-sn-glycerol (R03755, EC 2.3.1.22). Catalysed by 2-acylglycerol O-acyltransferase 2: 121132265; 2-acylglycerol O-acyltransferase 1: 121119678, 121120503; DGAT1/2-independent enzyme synthesizing storage lipids: 121117962.
* 1,2-Diacyl-sn-glycerol => Phosphatidate. ATP + 1,2-Diacyl-sn-glycerol <=> ADP + Phosphatidate (R02240, EC 2.7.1.107). Catalysed by diacylglycerol kinase (ATP): 121115831, 121118665, 121119516.
* 1-Acylglycerol => 1,2-Diacyl-sn-glycerol. 2,3-Dehydroacyl-CoA + 1-Acylglycerol <=> CoA + 1,2-Diacyl-sn-glycerol (R03756, EC 2.3.1.22). Catalysed by 2-acylglycerol O-acyltransferase 2: 121132265; 2-acylglycerol O-acyltransferase 1: 121119678, 121120503; DGAT1/2-independent enzyme synthesizing storage lipids: 121117962.
* Glycerone => Glycerone phosphate. ATP + Glycerone <=> ADP + Glycerone phosphate (R01011, EC 2.7.1.29). Catalysed by triose/dihydroxyacetone kinase / FAD-AMP lyase (cyclizing): 121117096.
* D-Glyceraldehyde <=> D-Glycerate. D-Glyceraldehyde + NAD+ + H2O <=> D-Glycerate + NADH + H+ (R01752, EC 1.2.1.3). Catalysed by aldehyde dehydrogenase (NAD+): 121118107, 121125822, 121125953, 121125955, Aldh (121128989); aldehyde dehydrogenase family 9 member A1: 121116498; aldehyde dehydrogenase family 7 member A1: Aldh7A1 (121127381).
* D-Glycerate => 2-Phospho-D-glycerate. D-Glycerate + ATP <=> 2-Phospho-D-glycerate + ADP (R08572, EC 2.7.1.165). Catalysed by glycerate 2-kinase: 121114588.

Compounds on the reference map, across all species:
UDP-glucose; Acyl-CoA; sn-Glycerol 3-phosphate; D-Glucose 1-phosphate; Glycerone phosphate; Glycerol; Fatty acid; Acyl-[acyl-carrier protein]; Glycerone; 3-Phospho-D-glycerate; D-Glycerate; Phosphatidate; Triacylglycerol; D-Glyceraldehyde; 2-Phospho-D-glycerate; 1,2-Diacyl-sn-glycerol; 1-Acyl-sn-glycerol 3-phosphate; 3-Hydroxypropanal; 1-Acylglycerol; Acyl phosphate; Propane-1,3-diol; 1,2-Diacyl-3-beta-D-galactosyl-sn-glycerol; 3-D-Glucosyl-1,2-diacylglycerol; 2-Acyl-3-O-(beta-D-galactosyl)-sn-glycerol; 1,2-Diacyl-3-[3-(alpha-D-N-acetylneuraminyl)-beta-D-galactosyl]-sn-glycerol; 3-beta-D-Galactosyl-sn-glycerol; Digalactosyl-diacylglycerol; Acyl1-monogalactosyl-diacylglycerol; Diglucosyldiacylglycerol; Glycerophosphoglycoglycerolipid; Lipoteichoic acid; 1,2-Diacyl-3-alpha-D-glucosyl-sn-glycerol; alpha-Kojibiosyldiacylglycerol; UDP-6-sulfoquinovose; Sulfoquinovosyldiacylglycerol; Glycerophosphoglycoglycerolipid; Lipoteichoic acid; 1,2-Diacyl-3-O-[beta-D-galactosyl-(1->6)-beta-D-galactosyl]-sn-glycerol

Modules complete in this genome:
* Acylglycerol degradation (M00098)
* Triacylglycerol biosynthesis (M00089)

Related pathways:
* Glycolysis / Gluconeogenesis; Fatty acid degradation; Glycerophospholipid metabolism
